Lysine biosynthesis - Geobacter anodireducens
KEGG pathway gao00300
Organism: Geobacter anodireducens (Prokaryotes > Bacteria > Thermodesulfobacteriota > Geobacter)
The steps and any description are KEGG's general ones. This genome's genes are matched to them by orthology.
Class: Metabolism > Amino acid metabolism

[Lysine biosynthesis, DAP aminotransferase pathway, aspartate => lysine (module M00527, complete in this genome)]
1. L-Aspartate => 4-Phospho-L-aspartate. ATP + L-Aspartate <=> ADP + 4-Phospho-L-aspartate (R00480, EC 2.7.2.4). Catalysed by aspartate kinase: A2G06_07915.
2. 4-Phospho-L-aspartate => L-Aspartate 4-semialdehyde. L-Aspartate 4-semialdehyde + Orthophosphate + NADP+ <=> 4-Phospho-L-aspartate + NADPH + H+ (R02291, EC 1.2.1.11). Catalysed by aspartate-semialdehyde dehydrogenase: A2G06_13585.
3. L-Aspartate 4-semialdehyde => (2S,4S)-4-Hydroxy-2,3,4,5-tetrahydrodipicolinate. L-Aspartate 4-semialdehyde + Pyruvate <=> (2S,4S)-4-Hydroxy-2,3,4,5-tetrahydrodipicolinate + H2O (R10147, EC 4.3.3.7). Catalysed by 4-hydroxy-tetrahydrodipicolinate synthase: A2G06_15640.
4. (2S,4S)-4-Hydroxy-2,3,4,5-tetrahydrodipicolinate => 2,3,4,5-Tetrahydrodipicolinate. 2,3,4,5-Tetrahydrodipicolinate + NAD+ + H2O <=> (2S,4S)-4-Hydroxy-2,3,4,5-tetrahydrodipicolinate + NADH + H+ (R04198, EC 1.17.1.8). Catalysed by 4-hydroxy-tetrahydrodipicolinate reductase: A2G06_15635. Alternatively: 2,3,4,5-Tetrahydrodipicolinate + NADP+ + H2O <=> (2S,4S)-4-Hydroxy-2,3,4,5-tetrahydrodipicolinate + NADPH + H+ (R04199, EC 1.17.1.8). Catalysed by 4-hydroxy-tetrahydrodipicolinate reductase: A2G06_15635.
5. 2,3,4,5-Tetrahydrodipicolinate <=> LL-2,6-Diaminoheptanedioate. LL-2,6-Diaminoheptanedioate + 2-Oxoglutarate <=> 2,3,4,5-Tetrahydrodipicolinate + L-Glutamate + H2O (R07613, EC 2.6.1.83). Catalysed by LL-diaminopimelate aminotransferase: A2G06_15630.
6. LL-2,6-Diaminoheptanedioate <=> meso-2,6-Diaminoheptanedioate (R02735, EC 5.1.1.7). Catalysed by diaminopimelate epimerase: A2G06_02840.
7. meso-2,6-Diaminoheptanedioate => L-Lysine. meso-2,6-Diaminoheptanedioate <=> L-Lysine + CO2 (R00451, EC 4.1.1.20). Catalysed by diaminopimelate decarboxylase: A2G06_15645.

[Further reactions]
N-Succinyl-2-L-amino-6-oxoheptanedioate <=> N-Succinyl-LL-2,6-diaminoheptanedioate. N-Succinyl-LL-2,6-diaminoheptanedioate + 2-Oxoglutarate <=> N-Succinyl-2-L-amino-6-oxoheptanedioate + L-Glutamate (R04475, EC 2.6.1.17). Catalysed by acetylornithine/N-succinyldiaminopimelate aminotransferase: A2G06_15680.
meso-2,6-Diaminoheptanedioate => UDP-N-acetylmuramoyl-L-alanyl-gamma-D-glutamyl-meso-2,6-diaminopimelate. ATP + UDP-N-acetylmuramoyl-L-alanyl-D-glutamate + meso-2,6-Diaminoheptanedioate <=> ADP + Orthophosphate + UDP-N-acetylmuramoyl-L-alanyl-gamma-D-glutamyl-meso-2,6-diaminopimelate (R02788, EC 6.3.2.13). Catalysed by UDP-N-acetylmuramoyl-L-alanyl-D-glutamate--2,6-diaminopimelate ligase: A2G06_14460.
L-Homoserine <=> L-Aspartate 4-semialdehyde. L-Homoserine + NAD+ <=> L-Aspartate 4-semialdehyde + NADH + H+ (R01773, EC 1.1.1.3). Catalysed by homoserine dehydrogenase: A2G06_08575.
L-Homoserine <=> L-Aspartate 4-semialdehyde. L-Homoserine + NADP+ <=> L-Aspartate 4-semialdehyde + NADPH + H+ (R01775, EC 1.1.1.3). Catalysed by homoserine dehydrogenase: A2G06_08575.

[Compounds on the reference map, across all species]
Acetyl-CoA; 2-Oxoglutarate; L-Lysine; L-Aspartate; L-Homoserine; 2-Oxoadipate; L-Aspartate 4-semialdehyde; N6-(L-1,3-Dicarboxypropyl)-L-lysine; LL-2,6-Diaminoheptanedioate; meso-2,6-Diaminoheptanedioate; L-2-Aminoadipate; (R)-2-Hydroxybutane-1,2,4-tricarboxylate; 4-Phospho-L-aspartate; L-2-Amino-6-oxoheptanedioate; 2,3,4,5-Tetrahydrodipicolinate; (Z)-But-1-ene-1,2,4-tricarboxylate; L-2-Aminoadipate 6-semialdehyde; N6-Acetyl-LL-2,6-diaminoheptanedioate; N-Succinyl-LL-2,6-diaminoheptanedioate; N-Succinyl-2-L-amino-6-oxoheptanedioate; UDP-N-acetylmuramoyl-L-alanyl-gamma-D-glutamyl-meso-2,6-diaminopimelate; UDP-N-acetylmuramoyl-L-alanyl-D-glutamyl-6-carboxy-L-lysyl-D-alanyl-D-alanine; alpha-Aminoadipoyl-S-acyl enzyme; N-Acetyl-L-2-amino-6-oxopimelate; L-2-Aminoadipate adenylate; Homoisocitrate; L-Pyrrolysine; LysW-gamma-L-alpha-aminoadipate; LysW-gamma-L-alpha-aminoadipyl 6-phosphate; LysW-gamma-L-alpha-aminoadipate 6-semialdehyde; LysW-gamma-L-lysine; (2S,4S)-4-Hydroxy-2,3,4,5-tetrahydrodipicolinate; (2R,3R)-3-Methylornithine; (2R,3R)-3-Methylornithinyl-N6-lysine; (2R,3R)-3-Methylglutamyl-5-semialdehyde-N6-lysine

[Modules complete in this genome]
Lysine biosynthesis, DAP aminotransferase pathway, aspartate => lysine (M00527)

[Related pathways]
Glycolysis / Gluconeogenesis; Citrate cycle (TCA cycle); Alanine, aspartate and glutamate metabolism; Glycine, serine and threonine metabolism; Lysine degradation; Peptidoglycan biosynthesis; Pyruvate metabolism
